A KEGG organism pathway
Organism: Microbacterium galbinum (Prokaryotes > Bacteria > Actinomycetota > Microbacterium)
Projected from a reference pathway through KEGG orthologs, so not all of it need apply to this organism.
Only part of this genome's gene assignments is listed here.

Reaction sequence 1 (genes listed for only part of it)
Step 1: D-Mannose => D-Mannose 6-phosphate. Reaction R01326.
Step 2: D-Mannose 6-phosphate <=> D-Mannose 1-phosphate (R01818, EC 5.4.2.8). Catalysed by phosphomannomutase: KV396_01025.
Step 3: D-Mannose 1-phosphate => GDP-mannose. GTP + D-Mannose 1-phosphate <=> Diphosphate + GDP-mannose (R00885, EC 2.7.7.13). Catalysed by mannose-1-phosphate guanylyltransferase: KV396_01120.

Further reactions
D-Fructose => D-Fructose 6-phosphate. ATP + D-Fructose <=> ADP + D-Fructose 6-phosphate (R00760, EC 2.7.1.4). Catalysed by fructokinase: KV396_10580.
D-Fructose 6-phosphate => D-Fructose 1,6-bisphosphate. ATP + D-Fructose 6-phosphate <=> ADP + D-Fructose 1,6-bisphosphate (R00756, EC 2.7.1.11). Catalysed by ATP-dependent phosphofructokinase / diphosphate-dependent phosphofructokinase: KV396_13085.
D-Fructose 1,6-bisphosphate => D-Fructose 6-phosphate. D-Fructose 1,6-bisphosphate + H2O <=> D-Fructose 6-phosphate + Orthophosphate (R00762, EC 3.1.3.11). Catalysed by fructose-1,6-bisphosphatase II: glpX (KV396_11735).
D-Fructose 6-phosphate <=> D-Fructose 1,6-bisphosphate. Diphosphate + D-Fructose 6-phosphate <=> Orthophosphate + D-Fructose 1,6-bisphosphate (R00764, EC 2.7.1.90). Catalysed by ATP-dependent phosphofructokinase / diphosphate-dependent phosphofructokinase: KV396_13085.
D-Fructose 1,6-bisphosphate <=> D-Glyceraldehyde 3-phosphate. D-Fructose 1,6-bisphosphate <=> Glycerone phosphate + D-Glyceraldehyde 3-phosphate (R01068, EC 4.1.2.13). Catalysed by fructose-bisphosphate aldolase, class II: KV396_10880, fbaA (KV396_11730).
D-Glyceraldehyde 3-phosphate <=> Glycerone phosphate (R01015, EC 5.3.1.1). Catalysed by triosephosphate isomerase (TIM): tpiA (KV396_16450).
D-Fructose 1-phosphate <=> Glycerone phosphate + D-Glyceraldehyde (R02568, EC 4.1.2.13). Catalysed by fructose-bisphosphate aldolase, class II: KV396_10880, fbaA.
L-Rhamnose <=> L-Rhamnulose (R02437, EC 5.3.1.14). Catalysed by L-rhamnose isomerase / sugar isomerase: rhaI (KV396_09565).
alpha-D-Glucose <=> D-Fructose (R00878, EC 5.3.1.5). Catalysed by xylose isomerase: xylA (KV396_05550).
D-Sorbitol => alpha-D-Glucose. D-Sorbitol + Oxygen <=> alpha-D-Glucose + Hydrogen peroxide (R11620, EC 1.1.3.41). Catalysed by alditol oxidase: KV396_04240.
D-Allose 6-phosphate <=> D-Allulose 6-phosphate (R09030, EC 5.3.1.6). Catalysed by ribose 5-phosphate isomerase B: KV396_06215, KV396_14145.
L-Fucose => L-Fucono-1,5-lactone. L-Fucose + NAD+ <=> L-Fucono-1,5-lactone + NADH + H+ (R08926, EC 1.1.1.122). Catalysed by D-threo-aldose 1-dehydrogenase: KV396_04420.
L-Fuconate => 2-Dehydro-3-deoxy-L-fuconate. L-Fuconate <=> 2-Dehydro-3-deoxy-L-fuconate + H2O (R03688, EC 4.2.1.68). Catalysed by L-fuconate dehydratase: KV396_04425.
alpha-L-Fucopyranose <=> beta-L-Fucopyranose (R10764, EC 5.1.3.29). Catalysed by L-fucose mutarotase: KV396_04415.
D-Mannitol 1-phosphate <=> D-Fructose 6-phosphate. D-Mannitol 1-phosphate + NAD+ <=> D-Fructose 6-phosphate + NADH + H+ (R00758, EC 1.1.1.17). Catalysed by mannitol-1-phosphate 5-dehydrogenase: KV396_01065.
Mannitol => D-Mannitol 1-phosphate. Protein N(pi)-phospho-L-histidine + Mannitol <=> Protein histidine + D-Mannitol 1-phosphate (R02704, EC 2.7.1.197). Catalysed by mannitol PTS system EIIA component: KV396_01060; mannitol PTS system EIICBA or EIICB component: KV396_01055.

This pathway is Fructose and mannose metabolism - Microbacterium galbinum.
KEGG pathway mgab00051
Class: Metabolism > Carbohydrate metabolism
